Amino acid metabolism > degradation > gamma-aminobutyrate (GABA) > gamma-hydroxybutyrate formation
Spirodela polyrhiza, MapMan bin assignment (PLAZA 5.0)

Identifier: 4.2.2.3
Parent bin: Amino acid metabolism > degradation > gamma-aminobutyrate (GABA)
Child terms with annotated genes: Amino acid metabolism > degradation > gamma-aminobutyrate (GABA) > gamma-hydroxybutyrate formation > bifunctional gamma-hydroxybutyrate dehydrogenase and glyoxylate reductase (2)

Amino acid metabolism > degradation > gamma-aminobutyrate (GABA) > gamma-hydroxybutyrate formation > bifunctional gamma-hydroxybutyrate dehydrogenase and glyoxylate reductase (2):
- Spipo21G0026100
- Spipo4G0082700
